Organism: Synechococcus lacustris str. Tous. Proteins placed by automatic annotation (unreviewed entries).

Sub-pathway: isopentenyl diphosphate from 1-deoxy-D-xylulose 5-phosphate
Step 1 of 6: 1-deoxy-D-xylulose-5-phosphate reductoisomerase (EC 1.1.1.267). Genes: dxr (C7K08_04970, A0A2P7EFJ1)
  2-C-methyl-D-erythritol 4-phosphate + NADP(+) = 1-deoxy-D-xylulose 5-phosphate + NADPH + H(+) [RHEA:13717]
Step 2 of 6: 2-C-methyl-D-erythritol 4-phosphate cytidylyltransferase (EC 2.7.7.60). Genes: ispD (C7K08_13520, A0A2P7EAY5)
  2-C-methyl-D-erythritol 4-phosphate + CTP + H(+) = 4-CDP-2-C-methyl-D-erythritol + diphosphate [RHEA:13429]
Step 3 of 6: 4-(cytidine 5'-diphospho)-2-C-methyl-D-erythritol kinase (EC 2.7.1.148). Genes: ispE (C7K08_01710, A0A2P7EHJ0)
  4-CDP-2-C-methyl-D-erythritol + ATP = 4-CDP-2-C-methyl-D-erythritol 2-phosphate + ADP + H(+) [RHEA:18437]
Step 4 of 6: 2-C-methyl-D-erythritol 2,4-cyclodiphosphate synthase (EC 4.6.1.12). Genes: ispF (C7K08_05360, A0A2P7EFA8)
  4-CDP-2-C-methyl-D-erythritol 2-phosphate = 2-C-methyl-D-erythritol 2,4-cyclic diphosphate + CMP [RHEA:23864]
Step 5 of 6: (E)-4-hydroxy-3-methylbut-2-enyl-diphosphate synthase (ferredoxin) (EC 1.17.7.1). Genes: ispG (C7K08_04115, A0A2P7EFW5)
  (2E)-4-hydroxy-3-methylbut-2-enyl diphosphate + 2 oxidized [2Fe-2S]-[ferredoxin] + H2O = 2-C-methyl-D-erythritol 2,4-cyclic diphosphate + 2 reduced [2Fe-2S]-[ferredoxin] + H(+) [RHEA:26119]
Step 6 of 6: 4-hydroxy-3-methylbut-2-enyl diphosphate reductase (EC 1.17.7.4). Genes: ispH (C7K08_01515, A0A2P7EHQ0)
  isopentenyl diphosphate + 2 oxidized [2Fe-2S]-[ferredoxin] + H2O = (2E)-4-hydroxy-3-methylbut-2-enyl diphosphate + 2 reduced [2Fe-2S]-[ferredoxin] + 2 H(+) [RHEA:24488]
  dimethylallyl diphosphate + 2 oxidized [2Fe-2S]-[ferredoxin] + H2O = (2E)-4-hydroxy-3-methylbut-2-enyl diphosphate + 2 reduced [2Fe-2S]-[ferredoxin] + 2 H(+) [RHEA:24825]

Pathway: isopentenyl diphosphate biosynthesis via DXP pathway (isoprenoid biosynthesis) in Synechococcus lacustris str. Tous.
